# Bacterial secretion system - Frigoriglobus tundricola
KEGG pathway ftj03070
Organism: Frigoriglobus tundricola (Prokaryotes > Bacteria > Planctomycetota > Frigoriglobus)
The steps and any description are KEGG's general ones. This genome's genes are matched to them by orthology.
Class: Environmental Information Processing > Membrane transport

Gram-negative bacteria secrete a wide range of proteins whose functions include biogenesis of organelles, such as pilli and flagella, nutrient acquisition, virulence, and efflux of drugs and other toxins. Six distinct secretion systems have been shown to mediate protein export through the inner and outer membranes of Gram-negative bacteria. These pathways are highly conserved throughout the Gram-negative bacterial species. In Gram-positive bacteria, secreted proteins are commonly translocated across the single membrane by the Sec pathway or the two-arginine (Tat) pathway.

Genes:
- FTUN_1551: hypothetical protein [K02453]
- FTUN_4757: hypothetical protein [K02455]
- FTUN_4756: hypothetical protein [K02456]
- FTUN_5413: hypothetical protein [K02456]
- FTUN_6426: hypothetical protein [K02454; EC 7.4.2.8]
- FTUN_0427: hypothetical protein [K02454; EC 7.4.2.8]
- FTUN_4317: hypothetical protein [K12257]
- FTUN_0128: hypothetical protein [K03075]
- FTUN_5111: Protein translocase subunit SecY [K03076]
- FTUN_4318: hypothetical protein [K03210]
- FTUN_0957: Inner membrane protein translocase and chaperone YidC, long form [K03217]
- FTUN_3607: Protein translocase subunit SecA [K03070; EC 7.4.2.8]
- FTUN_0702: Protein translocase subunit SecA [K03070; EC 7.4.2.8]
- FTUN_8123: Signal recognition particle receptor FtsY [K03110]
- FTUN_0170: Signal recognition particle protein Ffh [K03106; EC 3.6.5.4]
- FTUN_8899: Twin-arginine translocation protein TatA [K03116]
- FTUN_0400: Twin-arginine translocation protein TatC [K03118]
- FTUN_2951: hypothetical protein [K03205; EC 7.4.2.8]
- FTUN_6079: hypothetical protein [K03205; EC 7.4.2.8]
- FTUN_6958: Coupling protein VirD4, ATPase required for T-DNA transfer [K03205; EC 7.4.2.8]
- FTUN_0740: hypothetical protein [K03205; EC 7.4.2.8]
- FTUN_1709: Conjugal transfer coupling protein TraG [K03205; EC 7.4.2.8]
